Multi-process regulation > Rop-GTPase regulatory system > guanine nucleotide dissociation inhibitor (RopGDI)
Beta vulgaris, MapMan bin assignment (PLAZA 5.0)

Identifier: 27.4.4
Parent bin: Multi-process regulation > Rop-GTPase regulatory system

Genes assigned to this bin (5):
EL10Ac7g17646 EL10Ac4g07639 EL10Ac3g05655 EL10Ac3g07410 EL10Ac8g20191
